Glutathione biosynthesis in Aliiroseovarius halocynthiae

Class: Sulfur metabolism. Proteins placed by automatic annotation (unreviewed entries).

Sub-pathway: glutathione from L-cysteine and L-glutamate
Step 2 of 2: glutathione synthase (EC 6.3.2.3). Genes: gshB (FIL88_10170, A0A545SRG1)
  gamma-L-glutamyl-L-cysteine + glycine + ATP = glutathione + ADP + phosphate + H(+) [RHEA:13557]
